MapMan bin: Cellular respiration > oxidative phosphorylation > ATP synthase complex
Species: Hordeum vulgare
Database: MapMan bin assignment (PLAZA 5.0)
Identifier: 2.4.6
Parent bin: Cellular respiration > oxidative phosphorylation
Child terms with annotated genes: Cellular respiration > oxidative phosphorylation > ATP synthase complex > membrane MF0 subcomplex (17); Cellular respiration > oxidative phosphorylation > ATP synthase complex > peripheral MF1 subcomplex (9); Cellular respiration > oxidative phosphorylation > ATP synthase complex > assembly (3)

Cellular respiration > oxidative phosphorylation > ATP synthase complex > membrane MF0 subcomplex (17):
Horvu_MOREX_3H01G304700 Horvu_MOREX_5H01G419700 Horvu_MOREX_Un01G027200 Horvu_MOREX_1H01G524100 Horvu_MOREX_3H01G407000 Horvu_MOREX_4H01G326400 Horvu_MOREX_3H01G325700 Horvu_MOREX_2H01G322800 Horvu_MOREX_7H01G523900 Horvu_MOREX_3H01G309800 Horvu_MOREX_Un01G030600 Horvu_MOREX_Un01G008600 Horvu_MOREX_Un01G030500 Horvu_MOREX_3H01G699300 Horvu_MOREX_2H01G434700 Horvu_MOREX_3H01G304600 Horvu_MOREX_3H01G484200

Cellular respiration > oxidative phosphorylation > ATP synthase complex > peripheral MF1 subcomplex (9):
Horvu_MOREX_3H01G375400, Horvu_MOREX_1H01G212500, Horvu_MOREX_1H01G542800, Horvu_MOREX_5H01G018600, Horvu_MOREX_2H01G335600, Horvu_MOREX_3H01G433200, Horvu_MOREX_Un01G008700, Horvu_MOREX_6H01G420800, Horvu_MOREX_2H01G027300

Cellular respiration > oxidative phosphorylation > ATP synthase complex > assembly (3):
Horvu_MOREX_1H01G172600 Horvu_MOREX_2H01G168100 Horvu_MOREX_6H01G438600
